Organism: Sneathiella litorea. Proteins placed by automatic annotation (unreviewed entries).

Sub-pathway: phenylpyruvate from prephenate
Step 1 of 1: prephenate dehydratase (EC 4.2.1.51). Genes: GQE98_01870 (A0A6L8W4D1)
  prephenate + H(+) = 3-phenylpyruvate + CO2 + H2O [RHEA:21648]

Pathway: L-phenylalanine biosynthesis (amino-acid biosynthesis) in Sneathiella litorea.
